S-adenosylmethioninamine biosynthesis in Novacetimonas maltaceti

Class: Amine and polyamine biosynthesis. Proteins placed by automatic annotation (unreviewed entries).

Sub-pathway: S-adenosylmethioninamine from S-adenosyl-L-methionine
Step 1 of 1: adenosylmethionine decarboxylase (EC 4.1.1.50). Genes: speH (KMAL_08860, A0A2S3W3S0)
  S-adenosyl-L-methionine + H(+) = S-adenosyl 3-(methylsulfanyl)propylamine + CO2 [RHEA:15981]
